L-phenylalanine biosynthesis in Sulfobacillus harzensis

Class: Amino-acid biosynthesis. Proteins placed by automatic annotation (unreviewed entries).

Sub-pathway: phenylpyruvate from prephenate
Step 1 of 1: prephenate dehydratase (EC 4.2.1.51). Genes: pheA (HIJ39_13700, A0A7Y0L556)
  prephenate + H(+) = 3-phenylpyruvate + CO2 + H2O [RHEA:21648]
